Ligand: fn1a
Organism: Danio rerio

Receptors in cell-cell communication lists:
1. ITGA3_ITGB1: listed by CellChatDB; FN1 signalling; ecm-receptor; KEGG: mmu04512
2. ITGA4_ITGB1: listed by CellChatDB; FN1 signalling; ecm-receptor; KEGG: mmu04512
3. ITGA5_ITGB1: listed by CellChatDB; FN1 signalling; ecm-receptor; KEGG: mmu04512
4. ITGA8_ITGB1: listed by CellChatDB; FN1 signalling; ecm-receptor; KEGG: mmu04512
5. ITGAV_ITGB1: listed by CellChatDB; FN1 signalling; ecm-receptor; KEGG: mmu04512
6. cd44a: listed by CellChatDB; FN1 signalling; ecm-receptor; KEGG: mmu04512
7. cd44b: listed by CellChatDB; FN1 signalling; ecm-receptor; KEGG: mmu04512
8. itga2b+itgb3a: listed by CellChatDB; FN1 signalling; ecm-receptor; KEGG: mmu04512
9. itga2b+itgb3b: listed by CellChatDB; FN1 signalling; ecm-receptor; KEGG: mmu04512
10. itga4+itgb7: listed by CellChatDB; FN1 signalling; ecm-receptor; KEGG: mmu04512
11. itgav+itgb3a: listed by CellChatDB; FN1 signalling; ecm-receptor; KEGG: mmu04512
12. itgav+itgb3b: listed by CellChatDB; FN1 signalling; ecm-receptor; KEGG: mmu04512
13. itgav+itgb6: listed by CellChatDB; FN1 signalling; ecm-receptor; KEGG: mmu04512
14. itgav+itgb8: listed by CellChatDB; FN1 signalling; ecm-receptor; KEGG: mmu04512
15. sdc4: listed by CellChatDB; FN1 signalling; ecm-receptor; KEGG: mmu04512